Pyridoxal 5'-phosphate salvage in Asbolus verrucosus

Class: Cofactor metabolism. Proteins placed by automatic annotation (unreviewed entries).

Sub-pathway: pyridoxal 5'-phosphate from pyridoxal
Step 1 of 1: pyridoxal kinase (EC 2.7.1.35). Genes: BDFB_010243 (A0A482VXK9), BDFB_009941 (A0A482VZA6)
  pyridoxal + ATP = pyridoxal 5'-phosphate + ADP + H(+) [RHEA:10224]
  pyridoxamine + ATP = pyridoxamine 5'-phosphate + ADP + H(+) [RHEA:25104]
  pyridoxine + ATP = pyridoxine 5'-phosphate + ADP + H(+) [RHEA:25108]

Not placed at a step:
Other members. Genes: BDFB_001168 (A0A482VBT5), BDFB_000783 (A0A482W6L0)
